# RNA degradation - Niveibacterium terrae
KEGG pathway ntb03018
Organism: Niveibacterium terrae (Prokaryotes > Bacteria > Betaproteobacteria > Niveibacterium)
The steps and any description are KEGG's general ones. This genome's genes are matched to them by orthology.
Only part of this genome's gene assignments is listed here.
Class: Genetic Information Processing > Folding, sorting and degradation

Genes
- pfkA (ACHFB9_03575): 6-phosphofructokinase 1 [K00850; EC 2.7.1.11]
- ppk1 (ACHFB9_05945): polyphosphate kinase [K00937; EC 2.7.4.1]
- pnp (ACHFB9_15350): polyribonucleotide nucleotidyltransferase [K00962; EC 2.7.7.8]
- pcnB (ACHFB9_11585): poly(A) polymerase [K00970; EC 2.7.7.19]
- eno (ACHFB9_11650): enolase 1/2/3 [K01689; EC 4.2.1.11]
- rho (ACHFB9_07785): transcription termination factor Rho [K03628]
- recQ (ACHFB9_04835): ATP-dependent DNA helicase RecQ [K03654; EC 5.6.2.4]
- hfq (ACHFB9_03645): host factor-I protein [K03666]
- dnaK (ACHFB9_11545): molecular chaperone DnaK [K04043]
- groL (ACHFB9_11805): chaperonin GroEL [K04077; EC 5.6.1.7]
- ACHFB9_14470: Rne/Rng family ribonuclease [K08300; EC 3.1.26.12]
- ACHFB9_11610: DEAD/DEAH box helicase [K11927; EC 5.6.2.7]
- rnr (ACHFB9_03685): ribonuclease R [K12573; EC 3.1.13.1]
